Organism: Dickeya poaceiphila. Proteins placed by automatic annotation (unreviewed entries).

Sub-pathway: AMP from IMP
Step 1 of 2: adenylosuccinate synthase (EC 6.3.4.4). Genes: purA (Dpoa569_0000518, A0A5B8I1V7)
  IMP + L-aspartate + GTP = N(6)-(1,2-dicarboxyethyl)-AMP + GDP + phosphate + 2 H(+) [RHEA:15753]
Step 2 of 2: adenylosuccinate lyase (EC 4.3.2.2). Genes: purB (Dpoa569_0001812, A0A5B8HLX4)
  N(6)-(1,2-dicarboxyethyl)-AMP = fumarate + AMP [RHEA:16853]
  (2S)-2-[5-amino-1-(5-phospho-beta-D-ribosyl)imidazole-4-carboxamido]succinate = 5-amino-1-(5-phospho-beta-D-ribosyl)imidazole-4-carboxamide + fumarate [RHEA:23920]

Not placed at a step:
Other members. Genes: Dpoa569_0000296 (A0A5B8HZB3)

Pathway: AMP biosynthesis via de novo pathway (purine metabolism) in Dickeya poaceiphila.
